# Coenzyme metabolism > coenzyme A biosynthesis > pantothenate biosynthesis > pantoate:beta-alanine ligase

Organism: Allium sativum
Source: MapMan bin assignment (PLAZA 5.0)

Genes assigned to this bin (1):
- Asa1G01926

Identifier: 7.4.1.2
Parent bin: Coenzyme metabolism > coenzyme A biosynthesis > pantothenate biosynthesis
